Gut microbiome atlas model msp_0799: Propanoate metabolism
Organism: unclassified Bacteroides (metagenomic species pangenome msp_0799)
10 reactions.
The model file names no subsystems; reactions are grouped by the subsystem or pathway that their identifiers have in BiGG, VMH, KEGG or MetaCyc, so a group may be only a fragment of its pathway.

reaction | equation | compartment | EC | gene rule | PMID
rxn00675: Propinol adenylate:CoA ligase (AMP-forming) | CoA + Propionyladenylate => AMP + Propionyl-CoA | cytosol | 6.2.1.1, 6.2.1.17 | - | -
rxn00669: Propanoate:CoA ligase (ADP-forming) | ATP + CoA + Propionate <=> ADP + Phosphate + Propionyl-CoA | cytosol | 6.2.1.13 | - | -
rxn00670: acetyl-CoA:phosphate acetyltransferase | Phosphate + H+ + Propionyl-CoA <=> CoA + Propionyl phosphate | cytosol | 2.3.1.8 | - | -
rxn00985: ATP:acetate phosphotransferase | ADP + Propionyl phosphate => ATP + H+ + Propionate | cytosol | 2.7.2.1, 2.7.2.15 | - | -
rxn00679: 2-Methylcitrate oxaloacetate-lyase | H2O + Oxaloacetate + Propionyl-CoA => CoA + H+ + 2-Methylcitrate | cytosol | 2.3.3.5, 4.1.3.31 | - | -
rxn06691: Propanoyl-CoA:(acceptor) 2,3-oxidoreductase | Propionyl-CoA + Electron-transferring flavoprotein <=> Acrylyl-CoA + Reduced electron-transferring flavoprotein | cytosol | 1.3.99.3 | - | -
rxn14178: 2-oxobutanoate:ferredoxin 2-oxidoreductase (CoA-propanoylating) | CoA + 2-Oxobutyrate + 2 Oxidizedferredoxin <=> CO2 + 2 H+ + Propionyl-CoA + 2 Reducedferredoxin | cytosol | 1.2.7.1, 1.2.7.2 | - | -
rxn00986: Propanoate:CoA ligase (AMP-forming) | PPi + Propionyladenylate => ATP + H+ + Propionate | cytosol | 6.2.1.1, 6.2.1.17 | - | -
rxn00990: Acetoacetyl-CoA:acetate CoA-transferase | Acetate + Acetoacetyl-CoA <=> Acetyl-CoA + Acetoacetate | cytosol | 2.8.3.8 | - | -
rxn04794: Acetyl-CoA:formate C-acetyltransferase | CoA + 2-Oxobutyrate => Formate + Propionyl-CoA | cytosol | 2.3.1.54 | - | -